Gut microbiome atlas model msp_0382: Reactions with no subsystem (part 1 of 3)
Organism: unclassified Lachnospiraceae (metagenomic species pangenome msp_0382)
481 reactions.

reaction | equation | compartment | EC | gene rule | PMID
Raffinose:raffinose alpha-D-galactosyltransferase | 2 Melitose ⇌ Sucrose + 1F-alpha-D-Galactosylraffinose | cytosol | 2.4.1.166 | - | -
4-(4-Deoxy-beta-D-gluc-4-enuronosyl)-D-galacturonate lyase | 4-(4-Deoxy-beta-D-gluc-4-enuronosyl)-D-galacturonate → 2 5-Dehydro-4-deoxy-D-glucuronate | cytosol | 4.2.2.6 | - | -
CoA:NAD+ oxidoreductase | NADH + H+ + CoA-disulfide → NAD + 2 CoA | cytosol | 1.8.1.14 | - | -
Triphosphate phosphohydrolase | Phosphate + PPi → H2O + Triphosphate | cytosol | 3.6.1.25, 3.6.1.1 | - | -
ATP:polyphosphate phosphotransferase | ADP + H+ + Triphosphate → ATP + PPi | cytosol | 2.7.4.1 | - | -
adenylate kinase (Inorganic triphosphate) | AMP + H+ + Triphosphate ⇌ ADP + PPi | cytosol | 2.7.4.3 | - | -
S-Adenosyl-L-homocysteine aminohydrolase | NH3 + S-Inosyl-L-homocysteine → H2O + S-Adenosyl-homocysteine + H+ | cytosol | 3.5.4.28 | - | -
S-Adenosyl-L-methionine:uroporphyrin-III C-methyltransferase | 2 S-Adenosyl-L-methionine + 2 H+ + Uroporphyrin III ⇌ 2 S-Adenosyl-homocysteine + Sirohydrochlorin | cytosol | 2.1.1.107 | - | -
uroporphyrinogen methyltransferase | 2 S-Adenosyl-L-methionine + UroporphyrinogenIII ⇌ 2 S-Adenosyl-homocysteine + 4 H+ + Sirohydrochlorin | cytosol | 2.1.1.107 | - | -
S-adenosyl-L-methionine:dTDP-3-amino-3,4,6-trideoxy-D-glucoseN-methyltransferase (dTDP-D-desosamine-forming) | 2 S-Adenosyl-L-methionine + dTDP-3-amino-3,4,6-trideoxy-D-glucose ⇌ 2 S-Adenosyl-homocysteine + dTDP-alpha-D-desosamine | cytosol | 2.1.1.- | - | -
sirohydrochlorin ferrochelatase | Fe2+ + Sirohydrochlorin ⇌ 2 H+ + Siroheme | cytosol | - | - | -
Biomass_Bacteria | 54.613 H2O + 59.98 ATP + 0.001787 NAD + 4.5e-05 NADH + 0.000335 NADPH + 0.000112 NADP + 0.000168 CoA + 0.01128 NH3 + 0.000223 FAD + 0.000223 Pyridoxal phosphate + 0.000223 S-Adenosyl-L-methionine + 0.000279 Acetyl-CoA + 0.2557 L-Glutamate + 0.000223 Heme + 0.003008 Mn2+ + 0.5953 Glycine + 0.003008 Zn2+ + 0.4991 L-Alanine + 0.2091 GTP + 0.3334 L-Lysine + 0.2342 L-Aspartate + 0.000223 GSH + 0.00376 Sulfate + 0.2874 L-Arginine + 0.1298 CTP + 0.2557 L-Glutamine + 0.2097 L-Serine + 0.000223 TPP + 0.003008 Cu2+ + 0.1493 L-Methionine + 0.1401 UTP + 0.004512 Ca2+ + 0.05523 L-Tryptophan + 0.18 L-Phenylalanine + 0.134 L-Tyrosine + 3.1e-05 Malonyl-CoA + 9.8e-05 Succinyl-CoA + 0.08899 L-Cysteine + 0.000223 Tetrahydrofolate + 0.004512 Cl- + 0.4378 L-Leucine + 0.02481 dATP + 0.03327 Putrescine + 0.0921 L-Histidine + 0.000223 5-10-Methylenetetrahydrofolate + 0.2148 L-Proline + 0.2342 L-Asparagine + 0.003008 Co2+ + 0.4119 L-Valine + 0.2465 L-Threonine + 0.000223 10-Formyltetrahydrofolate + 0.000223 Chorismate + 0.000223 Riboflavin + 0.02561 dGTP + 0.007519 Mg + 0.006744 Spermidine + 0.2823 L-Isoleucine + 0.000223 5-Methyltetrahydrofolate + 0.02561 dCTP + 0.02481 TTP + 0.000223 Siroheme + 5.5e-05 Bactoprenyl diphosphate + 0.006767 Fe2+ + 0.006767 fe3 + 0.001345 two linked disacharide tripeptide murein units (uncrosslinked, middle of chain) + 0.000605 two disacharide linked murein units, tripeptide crosslinked tetrapeptide (A2pm->D-ala) (middle of chain) + 0.005381 two linked disacharide tetrapeptide murein units (uncrosslinked, middle of chain) + 0.005448 two disacharide linked murein units, tetrapeptide corsslinked tetrapeptide (A2pm->D-ala) (middle of chain) + 0.000673 three disacharide linked murein units (tetrapeptide crosslinked tetrapeptide (A2pm->D-ala) & tetrapeptide corsslinked tetrapeptide (A2pm->D-ala)) (middle of chain) → 59.81 ADP + 58.8062 Phosphate + 0.7498 PPi + 59.81 H+ + Biomass | cytosol | - | - | -
ATP:D-fructose 6-phosphotransferase | ATP + D-Fructose → ADP + D-fructose-6-phosphate | cytosol | 2.7.1.1, 2.7.1.4 | - | -
Pyrophosphate:D-fructose-6-phosphate 1-phosphotransferase | PPi + D-fructose-6-phosphate → Phosphate + H+ + D-fructose-1,6-bisphosphate | cytosol | 2.7.1.90 | - | -
CTP:D-fructose-6-phosphate 1-phosphotransferase | CTP + D-fructose-6-phosphate → CDP + D-fructose-1,6-bisphosphate | cytosol | 2.7.1.11 | - | -
CTP:pyruvate O2-phosphotransferase | Phosphoenolpyruvate + CDP → Pyruvate + CTP | cytosol | 2.7.1.40 | - | -
Cystathionine L-homocysteine-lyase (deaminating) | H2O + Cystathionine ⇌ NH3 + Pyruvate + Homocysteine | cytosol | 4.4.1.8 | - | -
2-Acetolactate pyruvate-lyase (carboxylating) | TPP + ALCTT ⇌ Pyruvate + 2-Hydroxyethyl-ThPP | cytosol | 2.2.1.6 | - | -
rxn05938 | CoA + Pyruvate + Oxidizedferredoxin → CO2 + Acetyl-CoA + H+ + Reducedferredoxin | cytosol | 1.2.7.1 | - | -
Acetyl-CoA:maltose O-acetyltransferase | Acetyl-CoA + Maltose → CoA + Acetyl-maltose | cytosol | 2.3.1.79 | - | -
Acetyl-CoA:kanamycin-B N6'-acetyltransferase | Acetyl-CoA + Bekanamycin → CoA + H+ + N6'-Acetylkanamycin-B | cytosol | 2.3.1.82 | - | -
Acyl-CoA:beta-D-galactoside 6-acetyltransferase | Acetyl-CoA + beta-D-Galactoside → CoA + 6-Acetyl-beta-D-galactoside | cytosol | 2.3.1.18 | - | -
D-glucose O-acetyltransferase | Acetyl-CoA + D-Glucose → CoA + 6-Acetyl-D-glucose | cytosol | 2.3.1.79 | - | -
Spermidine acetyltransferase (N8) | Acetyl-CoA + Spermidine → CoA + H+ + N8-Acetylspermidine | cytosol | 2.3.1.57 | - | -
Spermidine acetyltransferase (spermine) | 2 Acetyl-CoA + Spermine → 2 CoA + 2 H+ + N1,N12-Diacetylspermine | cytosol | 2.3.1.57 | - | -
alpha-ketoglutarate:CoA ligase | Acetyl-CoA + 2-Oxoglutarate → CoA + H+ + trans-homoaconitate | cytosol | 4.1.3.- | - | -
acetyl-CoA:phosphinothricin N-acetyltransferase | Acetyl-CoA + Phosphinothricin ⇌ CoA + N-Acetylphinothricin | cytosol | 2.3.1.183 | - | -
L-Glutamate:ferredoxin oxidoreductase (transaminating) | 2 L-Glutamate + Oxidizedferredoxin ⇌ 2-Oxoglutarate + L-Glutamine + 2 H+ + Reducedferredoxin | cytosol | 1.4.7.1 | - | -
4-Hydroxy-L-glutamate:2-oxoglutarate aminotransferase | 2-Oxoglutarate + 4-Hydroxy-L-glutamate ⇌ L-Glutamate + 4-Hydroxy-2-oxoglutarate | cytosol | 2.6.1.23, 2.6.1.1 | - | -
10-Formyltetrahydrofolate:L-glutamate ligase (ADP-forming) | ATP + L-Glutamate + 10-Formyltetrahydrofolate → ADP + Phosphate + H+ + 10-Formyl-THF-L-glutamate | cytosol | 6.3.2.12, 6.3.2.17 | - | -
10-Formyltetrahydrofolyl L-glutamate:L-glutamate gamma-ligase | ATP + L-Glutamate + 10-Formyl-THF-L-glutamate → ADP + Phosphate + H+ + 10-Formyl-THF-polyglutamate | cytosol | 6.3.2.17 | - | -
Oxalosuccinate:NADP+ oxidoreductase (decarboxylating) | NADPH + CO2 + 2-Oxoglutarate → NADP + 2 H+ + Oxalosuccinate | cytosol | 1.1.1.42 | - | -
rxn11732 | NADH + 2-Oxoglutarate + H+ → NAD + 2-Hydroxyglutarate | cytosol | 1.1.1.95 | - | -
Ferredoxin:NADP+ oxidoreductase | NADP + H+ + Reducedferredoxin ⇌ NADPH + Oxidizedferredoxin | cytosol | 1.18.1.2 | - | -
Reduced ferredoxin:H+ oxidoreductase | 2 Oxidizedferredoxin + H2 → 2 H+ + 2 Reducedferredoxin | cytosol | 1.12.7.2 | - | -
2-oxobutanoate:ferredoxin 2-oxidoreductase (CoA-propionylating) | CoA + 2-Oxobutyrate + Oxidizedferredoxin ⇌ CO2 + H+ + Propionyl-CoA + Reducedferredoxin | cytosol | 1.2.7.1, 1.2.7.2 | - | -
3-(indol-3-yl)pyruvate:ferredoxin oxidoreductase | CO2 + H+ + S-2-(Indol-3-yl)acetyl-CoA + Reducedferredoxin → CoA + Indolepyruvate + Oxidizedferredoxin | cytosol | 1.2.7.8 | - | -
Phosphoenolpyruvate:protein-L-histidine N-pros-phosphotransferase | Pyruvate + H+ + Protein N-pros-phosphohistidine → Phosphoenolpyruvate + Protein histidine | cytosol | 2.7.3.9 | - | -
UTP:pyruvate O2-phosphotransferase | UDP + Phosphoenolpyruvate → Pyruvate + UTP | cytosol | 2.7.1.40 | - | -
PDH2 | CoA + Pyruvate + FMN + H+ → CO2 + Acetyl-CoA + FMNH2 | cytosol | 1.2.7.1 | - | -
TMDSf | 5-10-Methylenetetrahydrofolate + dUMP + FMNH2 ⇌ FMN + Tetrahydrofolate + dTMP | cytosol | 2.1.1.45 | - | -
5,6,7,8-Tetrahydrofolate:NAD+ oxidoreductase | NAD + Tetrahydrofolate → NADH + 3 H+ + Folate | cytosol | 1.5.1.3 | - | -
5,6,7,8-Tetrahydrofolate:NADP+ oxidoreductase | NADP + Tetrahydrofolate → NADPH + 3 H+ + Folate | cytosol | 1.5.1.3 | - | -
Hypothetical enzyme | H2O + Pyruvate + Glyceraldehyde3-phosphate → Phosphate + CO2 + 1-Deoxy-D-xylulose | cytosol | - | - | -
thiazole synthesis from xylulose | L-Tyrosine + L-Cysteine + 1-Deoxy-D-xylulose → H2O + CO2 + NH3 + Pyruvate + 2 H+ + 4-Methyl-5--2-hydroxyethyl-thiazole + 4-Hydroxy-benzylalcohol | cytosol | - | - | -
rxn90004 | Pyruvate + dCTP ⇌ Phosphoenolpyruvate + dCDP | cytosol | 2.7.1.40 | - | -
ITP:pyruvate O2-phosphotransferase | Phosphoenolpyruvate + IDP → Pyruvate + ITP | cytosol | 2.7.1.40 | - | -
rxn90005 | Pyruvate + TTP ⇌ Phosphoenolpyruvate + dTDP | cytosol | 2.7.1.40 | - | -
ITP:D-fructose-6-phosphate 1-phosphotransferase | ITP + D-fructose-6-phosphate → IDP + D-fructose-1,6-bisphosphate | cytosol | 2.7.1.11 | - | -
adentylate kinase (ITP) | AMP + ITP ⇌ ADP + IDP | cytosol | 2.7.4.3 | - | -
ITP:Sedoheptulose 7-phosphate 1-phosphotransferase | ITP + Sedoheptulose7-phosphate → IDP + Sedoheptulose 1,7-bisphosphate | cytosol | 2.7.1.11 | - | -
4-hydroxy-benzyl-alcohol dehydrogenase | NAD + 4-Hydroxy-benzylalcohol ⇌ NADH + H+ + p-Hydroxybenzaldehyde | cytosol | - | - | -
UTP:D-fructose-6-phosphate 1-phosphotransferase | UTP + D-fructose-6-phosphate → UDP + D-fructose-1,6-bisphosphate | cytosol | 2.7.1.11 | - | -
UTP:Sedoheptulose 7-phosphate 1-phosphotransferase | UTP + Sedoheptulose7-phosphate → UDP + Sedoheptulose 1,7-bisphosphate | cytosol | 2.7.1.11 | - | -
UDP-N-acetylglucosamine diphosphorylase | UTP + N-Acetyl-D-glucosamine1-phosphate ⇌ PPi + UDP-N-acetyl-D-galactosamine | cytosol | 2.7.7.23 | - | -
UDP-N-acetyl-D-galactosamine pyrophosphohydrolase (periplasm) | H2O + UDP-N-acetyl-D-galactosamine → UMP + N-Acetyl-D-galactosamine 1-phosphate | cytosol | 3.6.1.45 | - | -
UDPMurAc(oyl-L-Ala-D-gamma-Glu-L-Lys-D-Ala-D-Ala):undecaprenyl- | Undecaprenylphosphate + UDP-N-acetylmuramoyl-L-alanyl-D-glutamyl-L-lysyl-D-alanyl-D-alanine ⇌ UMP + N-acetylmuramoyl-L-alanyl-D-glutamyl-L-lysyl-D-alanyl-D-alanine-diphosphoundecaprenol | cytosol | 2.7.8.13 | - | -
UDP-N-acetylglucosamine-N-acetylmuramyl-(pentapeptide)pyrophosphoryl-undecaprenol N-acetylglucosamine transferase | UDP-N-acetylglucosamine + N-acetylmuramoyl-L-alanyl-D-glutamyl-L-lysyl-D-alanyl-D-alanine-diphosphoundecaprenol ⇌ UDP + Undecaprenyl-diphospho-N-acetylmuramoyl-(N-acetylglucosamine)-L-alanyl-D-glutamyl-L-lysyl-D-alanyl-D-alanine | cytosol | 2.4.1.227 | - | -
Undecaprenyl-diphospho-N-acetylmuramoyl-(N-acetylglucosamine)- | ATP + NH3 + Undecaprenyl-diphospho-N-acetylmuramoyl-(N-acetylglucosamine)-L-alanyl-D-glutamyl-L-lysyl-D-alanyl-D-alanine → ADP + Phosphate + H+ + Undecaprenyl-diphospho-N-acetylmuramoyl-(N-acetylglucosamine)-L-alanyl-D-glutaminyl-L-lysyl-D-alanyl-D-alanine | cytosol | 6.3.1.2 | - | -
N-acetyl-D-galactosamine 1-phosphatase (periplasm) | H2O + N-Acetyl-D-galactosamine 1-phosphate → Phosphate + H+ + N-Acetyl-D-chondrosamine | cytosol | 3.1.3.10 | - | -
(S)-2-Aceto-2-hydroxybutanoate pyruvate-lyase (carboxylating) | 2-Oxobutyrate + 2-Hydroxyethyl-ThPP → TPP + 2-Aceto-2-hydroxybutanoate | cytosol | 2.2.1.6 | - | -
D-xylulose-5-phosphate:thiamin diphosphate | TPP + D-Xylulose5-phosphate ⇌ Glyceraldehyde3-phosphate + 2-(1,2-Dihydroxyethyl)-TPP | cytosol | 2.2.1.1, 2.2.1.3 | - | -
D-Sedoheptulose-7-phosphate:thiamin diphosphate | TPP + Sedoheptulose7-phosphate ⇌ ribose-5-phosphate + 2-(1,2-Dihydroxyethyl)-TPP | cytosol | 2.2.1.1 | - | -
thiamin diphosphatase, extracellular | 2 H2O + TPP → 2 Phosphate + 2 H+ + Thiamin | cytosol | 3.1.3.2 | - | -
CTP:Sedoheptulose 7-phosphate 1-phosphotransferase | CTP + Sedoheptulose7-phosphate → CDP + Sedoheptulose 1,7-bisphosphate | cytosol | 2.7.1.11 | - | -
CTP:N-acylneuraminate cytidylyltransferase | CTP + N-Acylneuraminate → PPi + CMP-N-acylneuraminate | cytosol | 2.7.7.43 | - | -
CDP-diacylglycerol synthetase (n-C12:0) | CTP + 1,2-didodecanoyl-sn-glycerol 3-phosphate ⇌ PPi + CDP-1,2-didodecanoylglycerol | cytosol | 2.7.7.41 | - | -
Phosphatidylglycerol synthase (n-C12:0) | Glycerol-3-phosphate + CDP-1,2-didodecanoylglycerol ⇌ CMP + Phosphatidylglycerophosphate didodecanoyl | cytosol | 2.7.8.5 | - | -
CDP-diacylglycerol synthetase (n-C14:0) | CTP + 1,2-ditetradecanoyl-sn-glycerol 3-phosphate ⇌ PPi + CDP-1,2-ditetradecanoylglycerol | cytosol | 2.7.7.41 | - | -
Phosphatidylglycerol synthase (n-C14:0) | Glycerol-3-phosphate + CDP-1,2-ditetradecanoylglycerol ⇌ CMP + Phosphatidylglycerophosphate ditetradecanoyl | cytosol | 2.7.8.5 | - | -
CDP-diacylglycerol synthetase (n-C14:1) | CTP + 1,2-ditetradec-7-enoyl-sn-glycerol 3-phosphate ⇌ PPi + CDP-1,2-ditetradec-7-enoylglycerol | cytosol | 2.7.7.41 | - | -
Phosphatidylglycerol synthase (n-C14:1) | Glycerol-3-phosphate + CDP-1,2-ditetradec-7-enoylglycerol ⇌ CMP + Phosphatidylglycerophosphate ditetradec-7-enoyl | cytosol | 2.7.8.5 | - | -
CDP-diacylglycerol synthetase (n-C16:0) | CTP + 1,2-dihexadecanoyl-sn-glycerol 3-phosphate ⇌ PPi + CDP-1,2-dihexadecanoylglycerol | cytosol | 2.7.7.41 | - | -
Phosphatidylglycerol synthase (n-C16:0) | Glycerol-3-phosphate + CDP-1,2-dihexadecanoylglycerol → CMP + Phosphatidylglycerophosphate dihexadecanoyl | cytosol | 2.7.8.5 | - | -
CDP-diacylglycerol synthetase (n-C16:1) | CTP + 1,2-dihexadec-9-enoyl-sn-glycerol 3-phosphate ⇌ PPi + CDP-1,2-dihexadec-9-enoylglycerol | cytosol | 2.7.7.41 | - | -
Phosphatidylglycerol synthase (n-C16:1) | Glycerol-3-phosphate + CDP-1,2-dihexadec-9-enoylglycerol ⇌ CMP + Phosphatidylglycerophosphate dihexadec-9-enoyl | cytosol | 2.7.8.5 | - | -
CDP-diacylglycerol synthetase (n-C18:0) | CTP + 1,2-dioctadecanoyl-sn-glycerol 3-phosphate ⇌ PPi + CDP-1,2-dioctadecanoylglycerol | cytosol | 2.7.7.41 | - | -
Phosphatidylglycerol synthase (n-C18:0) | Glycerol-3-phosphate + CDP-1,2-dioctadecanoylglycerol ⇌ CMP + Phosphatidylglycerophosphate dioctadecanoyl | cytosol | 2.7.8.5 | - | -
CDP-diacylglycerol synthetase (n-C18:1) | CTP + 1,2-dioctadec-11-enoyl-sn-glycerol 3-phosphate ⇌ PPi + CDP-1,2-dioctadec-11-enoylglycerol | cytosol | 2.7.7.41 | - | -
Phosphatidylglycerol synthase (n-C18:1) | Glycerol-3-phosphate + CDP-1,2-dioctadec-11-enoylglycerol ⇌ CMP + Phosphatidylglycerophosphate dioctadec-11-enoyl | cytosol | 2.7.8.5 | - | -
ribonucleoside-triphosphate reductase (CTP) (flavodoxin) | CTP + flavodoxin (reduced) ⇌ H2O + dCTP + flavodoxin (oxidized) | cytosol | - | - | -
flavodoxin reductase (NADPH) | NADPH + H+ + flavodoxin (oxidized) ⇌ NADP + flavodoxin (reduced) | cytosol | 1.18.1.2 | - | -
ribonucleoside-triphosphate reductase (ATP) (flavodoxin) | ATP + flavodoxin (reduced) ⇌ H2O + dATP + flavodoxin (oxidized) | cytosol | - | - | -
rxn90003 | H+ + dATP + 3-Phosphoglycerate ⇌ dADP + 1,3-Bisphospho-D-glycerate | cytosol | 2.7.2.3 | - | -
3-Phospho-D-glyceroyl phosphate phosphohydrolase | H2O + 1,3-Bisphospho-D-glycerate → Phosphate + 2 H+ + 3-Phosphoglycerate | cytosol | 3.6.1.7 | - | -
rxn90002 | H+ + 3-Phosphoglycerate + dGTP ⇌ 1,3-Bisphospho-D-glycerate + dGDP | cytosol | 2.7.2.3 | - | -
mevalonate kinase (ctp) | CTP + Mevalonic acid → CDP + 5-phosphomevalonate | cytosol | 2.7.1.36 | - | -
phosphopantothenate-cysteine ligase | CTP + L-Cysteine + 4-phosphopantothenate → Phosphate + H+ + CDP + (R)-4'-Phosphopantothenoyl-L-cysteine | cytosol | 6.3.2.5 | - | -
isoheptadecanoyl-phosphatidate cytidylyltransferase | CTP + 1,2-diisoheptadecanoyl-sn-glycerol 3-phosphate ⇌ PPi + CDP-1,2-diisoheptadecanoylglycerol | cytosol | 2.7.7.41 | - | -
isoheptadecanoyl-CDPdiacylglycerol:sn-glycerol-3-phosphate 3-phosphatidyltransferase | Glycerol-3-phosphate + CDP-1,2-diisoheptadecanoylglycerol → CMP + Diisoheptadecanoylphosphatidylglycerophosphate | cytosol | 2.7.8.5 | - | -
anteisoheptadecanoyl-phosphatidate cytidylyltransferase | CTP + 1,2-dianteisoheptadecanoyl-sn-glycerol 3-phosphate ⇌ PPi + CDP-1,2-dianteisoheptadecanoylglycerol | cytosol | 2.7.7.41 | - | -
anteisoheptadecanoyl-CDPdiacylglycerol:sn-glycerol-3-phosphate 3-phosphatidyltransferase | Glycerol-3-phosphate + CDP-1,2-dianteisoheptadecanoylglycerol → CMP + Dianteisoheptadecanoylphosphatidylglycerophosphate | cytosol | 2.7.8.5 | - | -
isotetradecanoyl-phosphatidate cytidylyltransferase | CTP + 1,2-diisotetradecanoyl-sn-glycerol 3-phosphate ⇌ PPi + CDP-1,2-diisotetradecanoylglycerol | cytosol | 2.7.7.41 | - | -
isotetradecanoyl-CDPdiacylglycerol:sn-glycerol-3-phosphate 3-phosphatidyltransferase | Glycerol-3-phosphate + CDP-1,2-diisotetradecanoylglycerol → CMP + Diisotetradecanoylphosphatidylglycerophosphate | cytosol | 2.7.8.5 | - | -
isopentadecanoyl-phosphatidate cytidylyltransferase | CTP + 1,2-diisopentadecanoyl-sn-glycerol 3-phosphate ⇌ PPi + CDP-1,2-diisopentadecanoylglycerol | cytosol | 2.7.7.41 | - | -
isopentadecanoyl-CDPdiacylglycerol:sn-glycerol-3-phosphate 3-phosphatidyltransferase | Glycerol-3-phosphate + CDP-1,2-diisopentadecanoylglycerol → CMP + Diisopentadecanoylphosphatidylglycerophosphate | cytosol | 2.7.8.5 | - | -
anteisopentadecanoyl-phosphatidate cytidylyltransferase | CTP + 1,2-dianteisopentadecanoyl-sn-glycerol 3-phosphate ⇌ PPi + CDP-1,2-dianteisopentadecanoylglycerol | cytosol | 2.7.7.41 | - | -
anteisopentadecanoyl-CDPdiacylglycerol:sn-glycerol-3-phosphate 3-phosphatidyltransferase | Glycerol-3-phosphate + CDP-1,2-dianteisopentadecanoylglycerol → CMP + Dianteisopentadecanoylphosphatidylglycerophosphate | cytosol | 2.7.8.5 | - | -
isohexadecanoyl-phosphatidate cytidylyltransferase | CTP + 1,2-diisohexadecanoyl-sn-glycerol 3-phosphate ⇌ PPi + CDP-1,2-diisohexadecanoylglycerol | cytosol | 2.7.7.41 | - | -
isohexadecanoyl-CDPdiacylglycerol:sn-glycerol-3-phosphate 3-phosphatidyltransferase | Glycerol-3-phosphate + CDP-1,2-diisohexadecanoylglycerol → CMP + Diisohexadecanoylphosphatidylglycerophosphate | cytosol | 2.7.8.5 | - | -
D-Glucose-6-phosphate ketol-isomerase | D-glucose-6-phosphate ⇌ D-fructose-6-phosphate | cytosol | 5.3.1.9 | - | -
D-Mannose-6-phosphate ketol-isomerase | D-mannose-6-phosphate ⇌ D-fructose-6-phosphate | cytosol | 5.3.1.8 | - | -
trans-1,2-dihydrobenzene-1,2-diol:NADP+ oxidoreductase | NADP + trans-1,2-Dihydrobenzene-1,2-diol → NADPH + H+ + Catechol | cytosol | 1.3.1.20 | - | -
6-Phospho-beta-D-glucosyl-(1,4)-D-gluxose glucohydrolase | H2O + cellobiose 6-phoshate → D-Glucose + D-glucose-6-phosphate | cytosol | 3.2.1.86 | - | -
Amylomaltase (maltohexaose) | Maltose + Maltohexaose ⇌ D-Glucose + Maltoheptaose | cytosol | 2.4.1.25 | - | -
Glucokinase | ATP + D-Glucose → ADP + beta-D-Glucose 6-phosphate | cytosol | 2.7.1.2 | - | -
beta-glucosidase (methyl-alpha-D-glucoside) | H2O + alpha-Methyl-D-glucoside ⇌ D-Glucose + Methanol | cytosol | 3.2.1.21 | - | -
beta-glucosidase | H2O + beta-Methylglucoside ⇌ D-Glucose + Methanol | cytosol | 3.2.1.21 | - | -
Protein-L-glutamate-O4-methyl-ester acylhydrolase | H2O + Protein glutamate methyl ester ⇌ H+ + Methanol + Protein glutamate | cytosol | 3.1.1.61 | - | -
S-Adenosyl-L-methionine:protein-L-glutamate O-methyltransferase | S-Adenosyl-L-methionine + Protein glutamate → S-Adenosyl-homocysteine + Protein glutamate methyl ester | cytosol | 2.1.1.80 | - | -
Glycerophosphodiester glycerophosphohydrolase | H2O + Glycerophosphodiester → Alcohol + Glycerol-3-phosphate | cytosol | 3.1.4.46 | - | -
thiol-containing-reductant:hydroperoxide oxidoreductase | H2O + Alcohol + R-S-S-R → 2 RSH + ROOH | cytosol | 1.11.1.15 | - | -
thiol-containing-reductant:hydroperoxide oxidoreductase | 2 RSH + ROOH ⇌ H2O + ROH + R-S-S-R | cytosol | 1.11.1.15 | - | -
G3POA_BS | Glycerol-3-phosphate + 0.1 Palmitoyl-CoA + 0.03 strcoa + 0.03 Myristoyl-CoA + 0.07 fa11coa + 0.17 fa12coa + 0.01 fa1coa + 0.2 fa3coa + 0.34 fa4coa + 0.05 fa6coa ⇌ CoA + 0.01 1ag3p_BS | cytosol | 2.3.1.15 | - | -
glycerol-3-phosphate O-acyltransferase | Glycerol-3-phosphate + 0.1 Palmitoyl-CoA + 0.03 strcoa + 0.03 Myristoyl-CoA + 0.07 Iso-C17:0 CoA + 0.17 Anteiso-C17:0 CoA + 0.01 Iso-C14:0 CoA + 0.2 Iso-C15:0 CoA + 0.34 Anteiso-C15:0 CoA + 0.05 Iso-C16:0 CoA ⇌ CoA + 0.01 1ag3p_BS | cytosol | 2.3.1.15 | - | -
glycerol-3-phosphate acyltransferase (C12:0) | Glycerol-3-phosphate + Dodecanoyl-ACP → ACP + 1-dodecanoyl-sn-glycerol 3-phosphate | cytosol | 2.3.1.15 | - | -
tetradecanoyl-ACP:[acyl-carrier-protein] transferase | CoA + Myristoyl-ACP ⇌ Myristoyl-CoA + ACP | cytosol | 2.3.1.1 | - | -
myristoyl-glycerol-3-phosphate O-acyltransferase | Glycerol-3-phosphate + Myristoyl-CoA → CoA + 1-tetradecanoyl-sn-glycerol 3-phosphate | cytosol | 2.3.1.15 | - | -
1-tetradecanoyl-sn-glycerol 3-phosphate O-acyltransferase (n-C14:0) | Myristoyl-ACP + 1-tetradecanoyl-sn-glycerol 3-phosphate → ACP + 1,2-ditetradecanoyl-sn-glycerol 3-phosphate | cytosol | 2.3.1.51 | - | -
1-tetradec-7-enoyl-sn-glycerol 3-phosphate O-acyltransferase (n-C14:1) | Tetradecenoyl-ACP + 1-tetradec-7-enoyl-sn-glycerol 3-phosphate ⇌ ACP + 1,2-ditetradec-7-enoyl-sn-glycerol 3-phosphate | cytosol | 2.3.1.51 | - | -
1-octadec-7-enoyl-sn-glycerol 3-phosphate O-acyltransferase (n-C18:1) | Octadecenoyl-ACP + 1-octadec-11-enoyl-sn-glycerol 3-phosphate ⇌ ACP + 1,2-dioctadec-11-enoyl-sn-glycerol 3-phosphate | cytosol | 2.3.1.51 | - | -
glycerol-3-phosphate acyltransferase (C14:1) | Glycerol-3-phosphate + Tetradecenoyl-ACP ⇌ ACP + 1-tetradec-7-enoyl-sn-glycerol 3-phosphate | cytosol | 2.3.1.15 | - | -
glycerol-3-phosphate acyltransferase (C18:1) | Glycerol-3-phosphate + Octadecenoyl-ACP ⇌ ACP + 1-octadec-11-enoyl-sn-glycerol 3-phosphate | cytosol | 2.3.1.15 | - | -
Lysophospholipase L1 (2-acylglycerophosphotidate, n-C18:1) (periplasm) | H2O + 1-octadec-11-enoyl-sn-glycerol 3-phosphate → H+ + Glycerol-3-phosphate + octadecenoate | cytosol | 3.1.1.5 | - | -
glycerol-3-phosphate acyltransferase (C14:0) | Glycerol-3-phosphate + Myristoyl-ACP → ACP + 1-tetradecanoyl-sn-glycerol 3-phosphate | cytosol | 2.3.1.15 | - | -
Lysophospholipase L1 (2-acylglycerophosphotidate, n-C14:0) (periplasm) | H2O + 1-tetradecanoyl-sn-glycerol 3-phosphate → H+ + Glycerol-3-phosphate + Myristic acid | cytosol | 3.1.1.5 | - | -
glycerol-3-phosphate acyltransferase (C16:0) | Glycerol-3-phosphate + Palmitoyl-ACP → ACP + 1-hexadecanoyl-sn-glycerol 3-phosphate | cytosol | 2.3.1.15 | - | -
1-hexadecanoyl-sn-glycerol 3-phosphate O-acyltransferase (n-C16:0) | Palmitoyl-ACP + 1-hexadecanoyl-sn-glycerol 3-phosphate → ACP + 1,2-dihexadecanoyl-sn-glycerol 3-phosphate | cytosol | 2.3.1.51 | - | -
Lysophospholipase L1 (2-acylglycerophosphotidate, n-C16:0) (periplasm) | H2O + 1-hexadecanoyl-sn-glycerol 3-phosphate → H+ + Glycerol-3-phosphate + Palmitate | cytosol | 3.1.1.5 | - | -
glycerol-3-phosphate acyltransferase (C16:1) | Glycerol-3-phosphate + Hexadecenoyl-ACP → ACP + 1-hexadec-9-enoyl-sn-glycerol 3-phosphate | cytosol | 2.3.1.15 | - | -
1-hexadec-7-enoyl-sn-glycerol 3-phosphate O-acyltransferase (n-C16:1) | Hexadecenoyl-ACP + 1-hexadec-9-enoyl-sn-glycerol 3-phosphate → ACP + 1,2-dihexadec-9-enoyl-sn-glycerol 3-phosphate | cytosol | 2.3.1.51 | - | -
Lysophospholipase L1 (2-acylglycerophosphotidate, n-C16:1) (periplasm) | H2O + 1-hexadec-9-enoyl-sn-glycerol 3-phosphate → H+ + Glycerol-3-phosphate + hexadecenoate | cytosol | 3.1.1.5 | - | -
glycerol-3-phosphate acyltransferase (C18:0) | Glycerol-3-phosphate + Octadecanoyl-ACP → ACP + 1-octadecanoyl-sn-glycerol 3-phosphate | cytosol | 2.3.1.15 | - | -
1-octadecanoyl-sn-glycerol 3-phosphate O-acyltransferase (n-C18:0) | Octadecanoyl-ACP + 1-octadecanoyl-sn-glycerol 3-phosphate → ACP + 1,2-dioctadecanoyl-sn-glycerol 3-phosphate | cytosol | 2.3.1.51 | - | -
Lysophospholipase L1 (2-acylglycerophosphotidate, n-C18:0) (periplasm) | H2O + 1-octadecanoyl-sn-glycerol 3-phosphate → H+ + Glycerol-3-phosphate + ocdca | cytosol | 3.1.1.5 | - | -
palmitoyl-glycerol-3-phosphate O-acyltransferase | Glycerol-3-phosphate + Palmitoyl-CoA → CoA + 1-hexadecanoyl-sn-glycerol 3-phosphate | cytosol | 2.3.1.15 | - | -
palmitoyl-1-acylglycerol-3-phosphate O-acyltransferase | Palmitoyl-CoA + 1-hexadecanoyl-sn-glycerol 3-phosphate → CoA + 1,2-dihexadecanoyl-sn-glycerol 3-phosphate | cytosol | 2.3.1.51 | - | -
isoheptadecanoyl-glycerol-3-phosphate O-acyltransferase | Glycerol-3-phosphate + fa11coa → CoA + 1-isoheptadecanoyl-sn-glycerol 3-phosphate | cytosol | 2.3.1.15 | - | -
isoheptadecanoyl-1-acylglycerol-3-phosphate O-acyltransferase | fa11coa + 1-isoheptadecanoyl-sn-glycerol 3-phosphate → CoA + 1,2-diisoheptadecanoyl-sn-glycerol 3-phosphate | cytosol | 2.3.1.51 | - | -
anteisoheptadecanoyl-glycerol-3-phosphate O-acyltransferase | Glycerol-3-phosphate + fa12coa → CoA + 1-anteisoheptadecanoyl-sn-glycerol 3-phosphate | cytosol | 2.3.1.15 | - | -
anteisoheptadecanoyl-1-acylglycerol-3-phosphate O-acyltransferase | fa12coa + 1-anteisoheptadecanoyl-sn-glycerol 3-phosphate → CoA + 1,2-dianteisoheptadecanoyl-sn-glycerol 3-phosphate | cytosol | 2.3.1.51 | - | -
isotetradecanoyl-glycerol-3-phosphate O-acyltransferase | Glycerol-3-phosphate + fa1coa → CoA + 1-isotetradecanoyl-sn-glycerol 3-phosphate | cytosol | 2.3.1.15 | - | -
isotetradecanoyl-1-acylglycerol-3-phosphate O-acyltransferase | fa1coa + 1-isotetradecanoyl-sn-glycerol 3-phosphate → CoA + 1,2-diisotetradecanoyl-sn-glycerol 3-phosphate | cytosol | 2.3.1.51 | - | -
isopentadecanoyl-glycerol-3-phosphate O-acyltransferase | Glycerol-3-phosphate + fa3coa → CoA + 1-isopentadecanoyl-sn-glycerol 3-phosphate | cytosol | 2.3.1.15 | - | -
isopentadecanoyl-1-acylglycerol-3-phosphate O-acyltransferase | fa3coa + 1-isopentadecanoyl-sn-glycerol 3-phosphate → CoA + 1,2-diisopentadecanoyl-sn-glycerol 3-phosphate | cytosol | 2.3.1.51 | - | -
anteisopentadecanoyl-glycerol-3-phosphate O-acyltransferase | Glycerol-3-phosphate + fa4coa → CoA + 1-anteisopentadecanoyl-sn-glycerol 3-phosphate | cytosol | 2.3.1.15 | - | -
anteisopentadecanoyl-1-acylglycerol-3-phosphate O-acyltransferase | fa4coa + 1-anteisopentadecanoyl-sn-glycerol 3-phosphate → CoA + 1,2-dianteisopentadecanoyl-sn-glycerol 3-phosphate | cytosol | 2.3.1.51 | - | -
isohexadecanoyl-glycerol-3-phosphate O-acyltransferase | Glycerol-3-phosphate + fa6coa → CoA + 1-isohexadecanoyl-sn-glycerol 3-phosphate | cytosol | 2.3.1.15 | - | -
isohexadecanoyl-1-acylglycerol-3-phosphate O-acyltransferase | fa6coa + 1-isohexadecanoyl-sn-glycerol 3-phosphate → CoA + 1,2-diisohexadecanoyl-sn-glycerol 3-phosphate | cytosol | 2.3.1.51 | - | -
fatty-acid-CoA ligase (octadecanoate transport via vectoral Co-A coupling) | ATP + CoA + H+ + ocdca → PPi + AMP + strcoa | cytosol | 6.2.1.3 | - | -
stearoyl-1-acylglycerol-3-phosphate O-acyltransferase | strcoa + 1-octadecanoyl-sn-glycerol 3-phosphate → CoA + 1,2-dioctadecanoyl-sn-glycerol 3-phosphate | cytosol | 2.3.1.51 | - | -
fatty-acid-CoA ligase (hexadecenoate transport via vectoral Co-A coupling) | ATP + CoA + H+ + hexadecenoate → PPi + AMP + Hexadecenoyl-CoA | cytosol | 6.2.1.3 | - | -